MapMan bin: Phytohormone action > signalling peptides > NCRP (non-cysteine-rich-peptide) category
Species: Brachypodium distachyon
Database: MapMan bin assignment (PLAZA 5.0)
Identifier: 11.10.1
Parent bin: Phytohormone action > signalling peptides
Child terms with annotated genes: Phytohormone action > signalling peptides > NCRP (non-cysteine-rich-peptide) category > PIP/PIPL-peptide activity (14); Phytohormone action > signalling peptides > NCRP (non-cysteine-rich-peptide) category > CLE-peptide activity (27); Phytohormone action > signalling peptides > NCRP (non-cysteine-rich-peptide) category > IMA/FEP-peptide activity (2); Phytohormone action > signalling peptides > NCRP (non-cysteine-rich-peptide) category > PNP-peptide activity (1); Phytohormone action > signalling peptides > NCRP (non-cysteine-rich-peptide) category > phytosulfokine activity (9); Phytohormone action > signalling peptides > NCRP (non-cysteine-rich-peptide) category > CEP-peptide activity (9); Phytohormone action > signalling peptides > NCRP (non-cysteine-rich-peptide) category > CIF-peptide activity (7); Phytohormone action > signalling peptides > NCRP (non-cysteine-rich-peptide) category > IDL-peptide activity (5); Phytohormone action > signalling peptides > NCRP (non-cysteine-rich-peptide) category > DVL/ROT-peptide activity (16); Phytohormone action > signalling peptides > NCRP (non-cysteine-rich-peptide) category > TDL-peptide activity (4); Phytohormone action > signalling peptides > NCRP (non-cysteine-rich-peptide) category > GLV/RGF/CLEL-peptide activity (14); Phytohormone action > signalling peptides > NCRP (non-cysteine-rich-peptide) category > CLE-TDIF-peptide activity (1)

Phytohormone action > signalling peptides > NCRP (non-cysteine-rich-peptide) category > PIP/PIPL-peptide activity (14):
Bradi1g35290, Bradi1g49172, Bradi2g05856, Bradi2g06413, Bradi2g06416, Bradi2g32705, Bradi2g32833, Bradi2g57533, Bradi3g06494, Bradi3g41793, Bradi3g48235, Bradi5g14475, LOC100828440, LOC104584706

Phytohormone action > signalling peptides > NCRP (non-cysteine-rich-peptide) category > CLE-peptide activity (27):
- Bradi2g50150
- Bradi1g77860
- LOC112269936 (protein FLORAL ORGAN NUMBER2-like)
- LOC104582618 (uncharacterized LOC104582618)
- Bradi1g67505
- Bradi3g09453
- Bradi1g38859
- Bradi2g16718
- Bradi1g49032
- LOC106865890 (uncharacterized LOC106865890)
- Bradi1g38786
- Bradi3g49900
- Bradi2g02041
- Bradi4g14615
- LOC100829402 (protein FON2 SPARE1)
- Bradi2g20543
- Bradi5g24565
- Bradi2g19880
- Bradi3g03980
- Bradi3g56115
- LOC112269525 (uncharacterized LOC112269525)
- LOC100838959 (uncharacterized LOC100838959)
- Bradi1g49027
- Bradi1g54656
- Bradi1g05010
- Bradi3g30158
- Bradi2g50170

Phytohormone action > signalling peptides > NCRP (non-cysteine-rich-peptide) category > IMA/FEP-peptide activity (2):
Bradi1g41150, Bradi2g45143

Phytohormone action > signalling peptides > NCRP (non-cysteine-rich-peptide) category > PNP-peptide activity (1):
- LOC100832524 (expansin-A15)

Phytohormone action > signalling peptides > NCRP (non-cysteine-rich-peptide) category > phytosulfokine activity (9):
- Bradi1g57532
- Bradi3g01577
- LOC100823012 (phytosulfokines 2)
- LOC100830483 (phytosulfokine receptor 2)
- LOC100833639 (phytosulfokine receptor 1)
- LOC100839341 (phytosulfokines)
- LOC100841997 (phytosulfokines 1)
- LOC100842071 (phytosulfokines 4)
- LOC100843797 (phytosulfokine receptor 1)

Phytohormone action > signalling peptides > NCRP (non-cysteine-rich-peptide) category > CEP-peptide activity (9):
- Bradi1g34825
- Bradi1g60556
- Bradi1g60563
- Bradi1g60570
- Bradi4g32375
- LOC100827531 (receptor protein-tyrosine kinase CEPR1)
- LOC100830868 (receptor protein-tyrosine kinase CEPR2)
- LOC100843444 (receptor protein-tyrosine kinase CEPR2)
- LOC106866520 (uncharacterized LOC106866520)

Phytohormone action > signalling peptides > NCRP (non-cysteine-rich-peptide) category > CIF-peptide activity (7):
LOC100831833, Bradi4g19641, LOC100831102, LOC100836120, Bradi4g37880, LOC100839927, LOC100823464

Phytohormone action > signalling peptides > NCRP (non-cysteine-rich-peptide) category > IDL-peptide activity (5):
LOC100835757, LOC100839007, LOC100836856, LOC112269248, Bradi3g45246

Phytohormone action > signalling peptides > NCRP (non-cysteine-rich-peptide) category > DVL/ROT-peptide activity (16):
- Bradi2g14011
- Bradi2g23373
- Bradi2g26214
- Bradi2g47269
- Bradi2g47271
- Bradi2g47273
- Bradi2g54750
- Bradi3g22032
- Bradi4g03864
- Bradi4g09136
- Bradi4g27736
- LOC100832493 (uncharacterized LOC100832493)
- LOC100839297 (uncharacterized LOC100839297)
- LOC100840918 (uncharacterized LOC100840918)
- LOC100841681 (uncharacterized LOC100841681)
- LOC112270542 (uncharacterized LOC112270542)

Phytohormone action > signalling peptides > NCRP (non-cysteine-rich-peptide) category > TDL-peptide activity (4):
- LOC100823478 (leucine-rich repeat receptor protein kinase MSP1)
- LOC100836193 (TPD1 protein homolog 1B)
- LOC100837714 (TPD1 protein homolog 1A)
- LOC100842531 (leucine-rich repeat receptor protein kinase MSP1)

Phytohormone action > signalling peptides > NCRP (non-cysteine-rich-peptide) category > GLV/RGF/CLEL-peptide activity (14):
- LOC104583957 (uncharacterized LOC104583957)
- LOC100843849 (ABSCISIC ACID-INSENSITIVE 5-like protein 2)
- LOC104581444 (uncharacterized LOC104581444)
- LOC106865901 (uncharacterized LOC106865901)
- LOC100843123 (receptor-like protein kinase 2)
- LOC100846260 (probable LRR receptor-like serine/threonine-protein kinase At1g34110)
- LOC100838979 (LRR receptor-like serine/threonine-protein kinase)
- Bradi3g16657
- Bradi4g32950
- LOC100823763 (LRR receptor-like serine/threonine-protein kinase)
- LOC100823273 (LRR receptor-like serine/threonine-protein kinase)
- LOC106865637 (uncharacterized LOC106865637)
- LOC112269505 (uncharacterized LOC112269505)
- LOC100840570 (LRR receptor-like serine/threonine-protein kinase)

Phytohormone action > signalling peptides > NCRP (non-cysteine-rich-peptide) category > CLE-TDIF-peptide activity (1):
- Bradi3g54935
